IMP biosynthesis via de novo pathway in Actinocatenispora thailandica

Class: Purine metabolism. Proteins placed by automatic annotation (unreviewed entries).

Sub-pathway: IMP from 5-formamido-1-(5-phospho-D-ribosyl)imidazole-4-carboxamide
Step 1 of 1: IMP cyclohydrolase (EC 3.5.4.10); phosphoribosylaminoimidazolecarboxamide formyltransferase (EC 2.1.2.3). Genes: purH (Athai_52330, A0A7R7DU50)
  IMP + H2O = 5-formamido-1-(5-phospho-D-ribosyl)imidazole-4-carboxamide [RHEA:18445]
  (6R)-10-formyltetrahydrofolate + 5-amino-1-(5-phospho-beta-D-ribosyl)imidazole-4-carboxamide = 5-formamido-1-(5-phospho-D-ribosyl)imidazole-4-carboxamide + (6S)-5,6,7,8-tetrahydrofolate [RHEA:22192]

Sub-pathway: N(1)-(5-phospho-D-ribosyl)glycinamide from 5-phospho-alpha-D-ribose 1-diphosphate
Step 1 of 2: amidophosphoribosyltransferase (EC 2.4.2.14). Genes: purF (Athai_66150, A0A7R7I078)
  5-phospho-beta-D-ribosylamine + L-glutamate + diphosphate = 5-phospho-alpha-D-ribose 1-diphosphate + L-glutamine + H2O [RHEA:14905]
Step 2 of 2: phosphoribosylamine--glycine ligase (EC 6.3.4.13). Genes: purD (Athai_65970, A0A7R7I110)
  5-phospho-beta-D-ribosylamine + glycine + ATP = N(1)-(5-phospho-beta-D-ribosyl)glycinamide + ADP + phosphate + H(+) [RHEA:17453]

Sub-pathway: N(2)-formyl-N(1)-(5-phospho-D-ribosyl)glycinamide from N(1)-(5-phospho-D-ribosyl)glycinamide (10-formyl THF route)
Step 1 of 1: phosphoribosylglycinamide formyltransferase 1 (EC 2.1.2.2). Genes: purN (Athai_52340, A0A7R7HZP2)
  N(1)-(5-phospho-beta-D-ribosyl)glycinamide + (6R)-10-formyltetrahydrofolate = N(2)-formyl-N(1)-(5-phospho-beta-D-ribosyl)glycinamide + (6S)-5,6,7,8-tetrahydrofolate + H(+) [RHEA:15053]

Sub-pathway: 5-amino-1-(5-phospho-D-ribosyl)imidazole from N(2)-formyl-N(1)-(5-phospho-D-ribosyl)glycinamide
Step 1 of 2: phosphoribosylformylglycinamidine synthase (EC 6.3.5.3). Genes: purL_2 (Athai_66060, A0A7R7DWD4), purS (Athai_66040, A0A7R7DWU1)
  N(2)-formyl-N(1)-(5-phospho-beta-D-ribosyl)glycinamide + L-glutamine + ATP + H2O = 2-formamido-N(1)-(5-O-phospho-beta-D-ribosyl)acetamidine + L-glutamate + ADP + phosphate + H(+) [RHEA:17129]
Step 1 of 2: phosphoribosylformylglycinamidine synthase (EC 6.3.5.3); glutaminase (EC 3.5.1.2). Genes: purL_1 (Athai_66050, A0A7R7DWC7)
  N(2)-formyl-N(1)-(5-phospho-beta-D-ribosyl)glycinamide + L-glutamine + ATP + H2O = 2-formamido-N(1)-(5-O-phospho-beta-D-ribosyl)acetamidine + L-glutamate + ADP + phosphate + H(+) [RHEA:17129]
  L-glutamine + H2O = L-glutamate + NH4(+) [RHEA:15889]
Step 2 of 2: phosphoribosylformylglycinamidine cyclo-ligase (EC 6.3.3.1). Genes: purM (Athai_66160, A0A7R7I1J5)
  2-formamido-N(1)-(5-O-phospho-beta-D-ribosyl)acetamidine + ATP = 5-amino-1-(5-phospho-beta-D-ribosyl)imidazole + ADP + phosphate + H(+) [RHEA:23032]

Sub-pathway: 5-amino-1-(5-phospho-D-ribosyl)imidazole-4-carboxylate from 5-amino-1-(5-phospho-D-ribosyl)imidazole (N5-CAIR route)
Step 1 of 2: 5-(carboxyamino)imidazole ribonucleotide synthase (EC 6.3.4.18). Genes: purK (Athai_49840, A0A7R7DTH8)
  5-amino-1-(5-phospho-beta-D-ribosyl)imidazole + hydrogencarbonate + ATP = 5-carboxyamino-1-(5-phospho-D-ribosyl)imidazole + ADP + phosphate + 2 H(+) [RHEA:19317]
Step 2 of 2: 5-(carboxyamino)imidazole ribonucleotide mutase (EC 5.4.99.18). Genes: purE (Athai_49830, A0A7R7DTH7)
  5-carboxyamino-1-(5-phospho-D-ribosyl)imidazole + H(+) = 5-amino-1-(5-phospho-D-ribosyl)imidazole-4-carboxylate [RHEA:13193]

Sub-pathway: 5-amino-1-(5-phospho-D-ribosyl)imidazole-4-carboxamide from 5-amino-1-(5-phospho-D-ribosyl)imidazole-4-carboxylate
Step 1 of 2: phosphoribosylaminoimidazolesuccinocarboxamide synthase (EC 6.3.2.6). Genes: purC (Athai_44340, A0A7R7DSI3), Athai_66030 (A0A7R7DWC8)
  5-amino-1-(5-phospho-D-ribosyl)imidazole-4-carboxylate + L-aspartate + ATP = (2S)-2-[5-amino-1-(5-phospho-beta-D-ribosyl)imidazole-4-carboxamido]succinate + ADP + phosphate + 2 H(+) [RHEA:22628]
Step 2 of 2: adenylosuccinate lyase (EC 4.3.2.2). Genes: Athai_66010 (A0A7R7I1I8)
  N(6)-(1,2-dicarboxyethyl)-AMP = fumarate + AMP [RHEA:16853]
  (2S)-2-[5-amino-1-(5-phospho-beta-D-ribosyl)imidazole-4-carboxamido]succinate = 5-amino-1-(5-phospho-beta-D-ribosyl)imidazole-4-carboxamide + fumarate [RHEA:23920]
